Organism: Arabidopsis thaliana
Source: MapMan bin assignment (MapMan store resource 532)

Genes assigned to this bin (1):
- EMB1793 (LYR family of Fe/S cluster biogenesis protein)

MapMan bin: Cellular respiration > oxidative phosphorylation > NADH dehydrogenase complex > assembly > assembly factor (CIAF1)
Identifier: 2.4.1.5.1
Parent bin: Cellular respiration > oxidative phosphorylation > NADH dehydrogenase complex > assembly
